536441.7 (emmamglass/ProbioticsAndWomensHealth): Fatty acid biosynthesis
Organism: Chryseobacterium taklimakanense
33 reactions and 15 genes.
The model file names no subsystems; reactions are grouped by the subsystem or pathway that their identifiers have in BiGG, VMH, KEGG or MetaCyc, so a group may be only a fragment of its pathway.
The model names genes by KEGG entries, such as htu:Htur_3779. These are probably homologs, not this organism's own genes.

1. Fatty-Acid Synthase, EC 2.3.1.85, 2.3.1.86, 4.2.1.58
   (R)-3-Hydroxyoctanoyl-[acyl-carrier protein] ⇌ (2E)-Octenoyl-[acp] + H2O  (cytosol)
   Genes: ctak:4412677_01060

2. Trans Oct-2-Enoyl-[Acp] Reductase, EC 1.3.1.9, 2.3.1.86
   NAD + Octanoyl-ACP ⇌ NADH + H+ + (2E)-Octenoyl-[acp]  (cytosol)
   Genes: ctak:4412677_02472 or ctak:4412677_01117

3. Fatty-Acid Synthase, EC 2.3.1.85, 2.3.1.86, 4.2.1.58
   D-3-Hydroxyhexanoyl-[acp] ⇌ (2E)-Hexenoyl-[acp] + H2O  (cytosol)
   Genes: ctak:4412677_01060

4. Trans Hex-2-Enoyl-[Acp]-Reductase, EC 1.3.1.9, 2.3.1.86
   Hexanoyl-ACP + NAD ⇌ NADH + H+ + (2E)-Hexenoyl-[acp]  (cytosol)
   Genes: ctak:4412677_02472 or ctak:4412677_01117

5. Fatty-Acid Synthase, EC 2.3.1.85, 2.3.1.86, 4.2.1.58
   (R)-3-Hydroxydecanoyl-[acyl-carrier protein] ⇌ (2E)-Decenoyl-[acp] + H2O + H+  (cytosol)
   Genes: ctak:4412677_01060

6. 2enoyl-acp reductase (c10:0), EC 1.3.1.9, 2.3.1.86
   Decanoyl-ACP + NAD ⇌ NADH + 2 H+ + (2E)-Decenoyl-[acp]  (cytosol)
   Genes: ctak:4412677_02472 or ctak:4412677_01117

7. Crotonoyl-[Acyl-Carrier-Protein] Hydratase, EC 4.2.1.58
   (R)-3-Hydroxybutanoyl-[acyl-carrier protein] ⇌ But-2-enoyl-[acyl-carrier protein] + H2O  (cytosol)
   Genes: ctak:4412677_01060

8. 2enoyl-acp reductase (c4:0), EC 1.3.1.9, 2.3.1.86
   Butyryl-ACP + NAD ⇌ NADH + 2 H+ + But-2-enoyl-[acyl-carrier protein]  (cytosol)
   Genes: ctak:4412677_02472 or ctak:4412677_01117

9. Fatty-Acid Synthase, EC 2.3.1.85, 2.3.1.86, 4.2.1.58
   D-3-Hydroxydodecanoyl-[acp] ⇌ (2E)-Dodecenoyl-[acp] + H2O  (cytosol)
   Genes: ctak:4412677_01060

10. Trans Dodec-2-Enoyl-[Acp] Reductase, EC 1.3.1.9, 2.3.1.86
   Dodecanoyl-ACP + NAD ⇌ NADH + 2 H+ + (2E)-Dodecenoyl-[acp]  (cytosol)
   Genes: ctak:4412677_02472 or ctak:4412677_01117

11. Fatty-Acid Synthase, EC 2.3.1.85, 2.3.1.86, 4.2.1.59
   HMA ⇌ (2E)-Tetradecenoyl-[acp] + H2O  (cytosol)
   Genes: ctak:4412677_01060

12. C-acyltransferase(decarboxylating, oxoacyl- and enoyl-reducing), EC 1.3.1.9, 2.3.1.86
   Myristoyl-ACP + NAD ⇌ NADH + 2 H+ + (2E)-Tetradecenoyl-[acp]  (cytosol)
   Genes: ctak:4412677_02472 or ctak:4412677_01117

13. Fatty-Acid Synthase, EC 2.3.1.85, 2.3.1.86, 4.2.1.61
   R-3-hydroxypalmitoyl-acyl-carrierprotein- + 2 H+ ⇌ (2E)-Hexadecenoyl-[acp] + H2O  (cytosol)
   Genes: ctak:4412677_01060

14. 2enoyl-acp reductase (c16:0), EC 1.3.1.9, 2.3.1.86
   hexadecanoyl-acp + NAD ⇌ NADH + H+ + (2E)-Hexadecenoyl-[acp]  (cytosol)
   Genes: ctak:4412677_02472 or ctak:4412677_01117

15. Acyl-Coenzyme A Ligase, EC 6.2.1.3
   Palmitate + ATP + CoA → Palmitoyl-CoA + PPi + AMP + H+  (cytosol)
   Genes: ctak:4412677_00216 or ctak:4412677_00865

16. ACCOACr, EC 6.4.1.2
   H2CO3 + ATP + Acetyl-CoA → Malonyl-CoA + ADP + Phosphate + H+  (cytosol)
   Genes: ctak:4412677_01536 or ctak:4412677_01314 or ctak:4412677_01320 or ctak:4412677_01313

17. FabD, EC 2.3.1.39, 2.3.1.85, 2.3.1.86
   H+ + Malonyl-CoA + ACP ⇌ CoA + Malonyl-acyl-carrierprotein-  (cytosol)
   Genes: ctak:4412677_01852

18. 3-oxo-hexanoyl-[acyl-carrier protein] synthase, EC 2.3.1.179, 2.3.1.180, 2.3.1.41
   Malonyl-acyl-carrierprotein- + Butyryl-ACP ⇌ CO2 + 3-Oxohexanoyl-[acp] + ACP  (cytosol)
   Genes: ctak:4412677_01250

19. 3-Hydroxyhexanoyl-[Acyl-Carrier Protein] Reductase, EC 1.1.1.100, 2.3.1.85, 2.3.1.86
   NADP + D-3-Hydroxyhexanoyl-[acp] ⇌ 3-Oxohexanoyl-[acp] + NADPH  (cytosol)
   Genes: ctak:4412677_01636 or htu:Htur_3779 or rar:RIA_0263 or mvc:MSVAZ_2437

20. 3-oxoacyl-[acyl-carrier-protein] synthase, EC 2.3.1.179, 2.3.1.180, 2.3.1.41
   Myristoyl-ACP + Malonyl-acyl-carrierprotein- ⇌ CO2 + 3-oxohexadecanoyl-acp + ACP  (cytosol)
   Genes: ctak:4412677_01250

21. (3R)-3-Hydroxypalmitoyl-[acyl-carrier-protein]:NADP+ oxidoreductase, EC 1.1.1.100, 2.3.1.85, 2.3.1.86
   NADP + 2 H+ + R-3-hydroxypalmitoyl-acyl-carrierprotein- ⇌ 3-oxohexadecanoyl-acp + NADPH  (cytosol)
   Genes: ctak:4412677_01636 or htu:Htur_3779 or rar:RIA_0263 or mvc:MSVAZ_2437

22. 3-oxo-decanoyl-[acyl-carrier protein] synthase, EC 2.3.1.179, 2.3.1.180, 2.3.1.41
   Octanoyl-ACP + Malonyl-acyl-carrierprotein- ⇌ CO2 + 3-oxodecanoyl-acp + ACP  (cytosol)
   Genes: ctak:4412677_01250

23. (3R)-3-Hydroxydecanoyl-[acyl-carrier-protein]:NADP+ oxidoreductase, EC 1.1.1.100, 2.3.1.85, 2.3.1.86
   NADP + (R)-3-Hydroxydecanoyl-[acyl-carrier protein] ⇌ 3-oxodecanoyl-acp + NADPH + H+  (cytosol)
   Genes: ctak:4412677_01636 or htu:Htur_3779 or rar:RIA_0263 or mvc:MSVAZ_2437

24. Beta-Ketoacyl-Acp Synthetase, EC 2.3.1.179, 2.3.1.180, 2.3.1.41
   Dodecanoyl-ACP + Malonyl-acyl-carrierprotein- ⇌ CO2 + 3-oxotetradecanoyl-acp + ACP  (cytosol)
   Genes: ctak:4412677_01250

25. 3-Oxo-Meristoyl-[Acyl-Carrier Protein] Reductase, EC 1.1.1.100, 2.3.1.85, 2.3.1.86
   NADP + HMA ⇌ 3-oxotetradecanoyl-acp + NADPH  (cytosol)
   Genes: ctak:4412677_01636 or htu:Htur_3779 or rar:RIA_0263 or mvc:MSVAZ_2437

26. 3-oxo-octanoyl-[acyl-carrier protein] synthase, EC 2.3.1.179, 2.3.1.180, 2.3.1.41
   H+ + Hexanoyl-ACP + Malonyl-acyl-carrierprotein- ⇌ CO2 + 3-oxooctanoyl-acp + ACP  (cytosol)
   Genes: ctak:4412677_01250

27. (3R)-3-Hydroxyoctanoyl-[acyl-carrier-protein]:NADP+ oxidoreductase, EC 1.1.1.100, 2.3.1.85, 2.3.1.86
   NADP + (R)-3-Hydroxyoctanoyl-[acyl-carrier protein] ⇌ 3-oxooctanoyl-acp + NADPH + H+  (cytosol)
   Genes: ctak:4412677_01636 or htu:Htur_3779 or rar:RIA_0263 or mvc:MSVAZ_2437

28. Acetoacetyl-[Acyl-Carrier Protein] Synthase, EC 2.3.1.179, 2.3.1.180, 2.3.1.41
   Acetyl-ACP + Malonyl-acyl-carrierprotein- ⇌ CO2 + Acetoacetyl-ACP + ACP  (cytosol)
   Genes: ctak:4412677_01250

29. (3R)-3-Hydroxybutanoyl-[acyl-carrier protein]:NADP+ oxidoreductase, EC 1.1.1.100, 2.3.1.85, 2.3.1.86
   NADP + (R)-3-Hydroxybutanoyl-[acyl-carrier protein] ⇌ Acetoacetyl-ACP + NADPH  (cytosol)
   Genes: ctak:4412677_01636 or htu:Htur_3779 or rar:RIA_0263 or mvc:MSVAZ_2437

30. 3-oxo-dodecanoyl-[acyl-carrier protein] synthase, EC 2.3.1.179, 2.3.1.180, 2.3.1.41
   Decanoyl-ACP + Malonyl-acyl-carrierprotein- ⇌ CO2 + 3-oxododecanoyl-acp + ACP  (cytosol)
   Genes: ctak:4412677_01250

31. 3-Oxo-Dodecanoyl-[Acyl-Carrier Protein] Reductase, EC 1.1.1.100, 2.3.1.85, 2.3.1.86
   NADP + D-3-Hydroxydodecanoyl-[acp] ⇌ 3-oxododecanoyl-acp + NADPH  (cytosol)
   Genes: ctak:4412677_01636 or htu:Htur_3779 or rar:RIA_0263 or mvc:MSVAZ_2437

32. 3-Oxoacyl-[Acyl-Carrier-Protein] Synthase Homolog, EC 2.3.1.-, 2.3.1.179, 2.3.1.41
   H+ + hexadecanoyl-acp + Malonyl-acyl-carrierprotein- ⇌ 3-Oxostearoyl-[acp] + CO2 + ACP  (cytosol)
   Genes: ctak:4412677_01250

33. acetyl-CoA:[acyl-carrier-protein] S-acetyltransferase, EC 2.3.1.179, 2.3.1.180, 2.3.1.38
   Acetyl-CoA + ACP ⇌ CoA + Acetyl-ACP  (cytosol)

Genes: ctak:4412677_01060, ctak:4412677_00216, ctak:4412677_00865, ctak:4412677_01536, ctak:4412677_01314, ctak:4412677_01320, ctak:4412677_01313, ctak:4412677_02472, ctak:4412677_01117, ctak:4412677_01636, htu:Htur_3779, rar:RIA_0263, mvc:MSVAZ_2437, ctak:4412677_01250, ctak:4412677_01852